Target: Dnaaf4
Organism: Mus musculus (translated from human by orthology)
Identifier: Q8R368
Protein name: Dynein axonemal assembly factor 4

Regulation collected from pathway and interaction resources:
1. Esr1 (Estrogen receptor) induces transcription of Dnaaf4 [ExTRI, JASPAR, NTNU.Curated, PAZAR, DoRothEA confidence C; PMID 19423554, 22383464]
2. Esr2 (Estrogen receptor beta) induces transcription of Dnaaf4 [ExTRI, NTNU.Curated; PMID 19423554, 22383464]
3. Gtf2i (General transcription factor II-I) induces transcription of Dnaaf4 [ExTRI, TRRUST, DoRothEA confidence D; PMID 18445785]
4. Nr1i2 (Nuclear receptor subfamily 1 group I member 2) induces transcription of Dnaaf4 [HTRI, HTRIdb, DoRothEA confidence D; PMID 19129222]
5. Parp1 regulates transcription of Dnaaf4 [TRRUST; PMID 18445785]
6. Sfpq (Splicing factor, proline- and glutamine-rich) induces transcription of Dnaaf4 [ExTRI, NTNU.Curated, TRRUST; PMID 18445785]
7. Binding partners, no direction known: Gabarap [SPIKE; PMID 20562859]; Gabarapl1 [SPIKE; PMID 20562859]; Gabarapl2 [SPIKE; PMID 20562859]; Stub1 [BioGRID, HPRD; PMID 19423554, 15189447]